Organism: Lotus japonicus
Source: MapMan bin assignment (MapMan store resource 543)

Component (4):
lotjagi1g1v0031300, lotjagi3g1v0016300, lotjagi3g1v0362500, lotjagi6g1v0167400

Component (1):
lotjagi1g1v0761200

Component (1):
lotjagi1g1v0378400

MapMan bin: Protein homeostasis > protein quality control > ER Quality Control (ERQC) machinery > BiP chaperone system > ERdj3B-BiP-SDF2 chaperone complex
Identifier: 19.1.1.2.1
Parent bin: Protein homeostasis > protein quality control > ER Quality Control (ERQC) machinery > BiP chaperone system
Child terms with annotated genes: Protein homeostasis > protein quality control > ER Quality Control (ERQC) machinery > BiP chaperone system > ERdj3B-BiP-SDF2 chaperone complex > chaperone component BiP (4); Protein homeostasis > protein quality control > ER Quality Control (ERQC) machinery > BiP chaperone system > ERdj3B-BiP-SDF2 chaperone complex > co-chaperone component ERdj3b (1); Protein homeostasis > protein quality control > ER Quality Control (ERQC) machinery > BiP chaperone system > ERdj3B-BiP-SDF2 chaperone complex > component SDF2 (1)
